Organism: Massilia putida 6NM-7, genome GCF_001941825.1 (Betaproteobacteria); 4 of 7 orthologous groups of one pathway present.

- Dcd, dCTP deaminase (COG0717; EC 3.5.4.13): BVG12_RS33110 (WP_075796125.1, 188 aa)
- Dut, dUTP pyrophosphatase (dUTPase) (COG0756; EC 3.6.1.23): BVG12_RS14310 (WP_075792975.1, 149 aa)
- ThyA, Thymidylate synthase (COG0207; EC 2.1.1.45): BVG12_RS02795 (WP_075791091.1, 278 aa)
- Tmk, Thymidylate kinase (COG0125; EC 2.7.4.9): BVG12_RS03620 (WP_075791218.1, 208 aa)
Not found in this genome: NrdD (COG1328), Dut2 (COG4508), ThyX (COG1351)

Pathway or system: Thymidylate biosynthesis.
